Organism: Gymnorhina tibicen. Proteins placed by automatic annotation (unreviewed entries).

Member: aldose 1-epimerase (EC 5.1.3.3). Genes: Galm (GYMTIB_R01018, A0A7L1AHI4)
  alpha-D-glucose = beta-D-glucose [RHEA:10264]
  alpha-D-galactose = beta-D-galactose [RHEA:28675]
Member: hexokinase (EC 2.7.1.1); glucokinase (EC 2.7.1.2). Genes: Hk2_1 (GYMTIB_R13564, A0A7L1AY42)
  D-glucose + ATP = D-glucose 6-phosphate + ADP + H(+) [RHEA:17825]
  a D-hexose + ATP = a D-hexose 6-phosphate + ADP + H(+) [RHEA:22740]
Member: hexokinase (EC 2.7.1.1); glucokinase (EC 2.7.1.2). Genes: Hk1 (GYMTIB_R00209, A0A7L1AJB3), Hk2_0 (GYMTIB_R09821, A0A7L1AK85)
  D-glucose + ATP = D-glucose 6-phosphate + ADP + H(+) [RHEA:17825]
  a D-hexose + ATP = a D-hexose 6-phosphate + ADP + H(+) [RHEA:22740]
  D-fructose + ATP = D-fructose 6-phosphate + ADP + H(+) [RHEA:16125]
Member: hexokinase (EC 2.7.1.1); glucokinase (EC 2.7.1.2). Genes: Gck (GYMTIB_R05096, A0A7L1AP96)
  D-glucose + ATP = D-glucose 6-phosphate + ADP + H(+) [RHEA:17825]
  a D-hexose + ATP = a D-hexose 6-phosphate + ADP + H(+) [RHEA:22740]
  D-fructose + ATP = D-fructose 6-phosphate + ADP + H(+) [RHEA:16125]
  D-mannose + ATP = D-mannose 6-phosphate + ADP + H(+) [RHEA:11028]

Pathway: hexose metabolism (carbohydrate metabolism) in Gymnorhina tibicen.
